Organism: Candidatus Desulfovibrio trichonymphae. Proteins placed by automatic annotation (unreviewed entries).

Sub-pathway: menaquinol from 1,4-dihydroxy-2-naphthoate
Step 2 of 2: demethylmenaquinone methyltransferase (EC 2.1.1.163). Genes: menG (RSDT_0455, A0A1J1DQ53)
  a 2-demethylmenaquinol + S-adenosyl-L-methionine = a menaquinol + S-adenosyl-L-homocysteine + H(+) [RHEA:42640]

Not placed at a step:
Member: futalosine hydrolase (EC 3.2.2.26). Genes: mqnB (RSDT_0457, A0A1J1DQ52)
  futalosine + H2O = dehypoxanthine futalosine + hypoxanthine [RHEA:25904]
Member: aminodeoxyfutalosine synthase (EC 2.5.1.120). Genes: mqnE (RSDT_0540, A0A1J1DW07)
  3-[(1-carboxyvinyl)-oxy]benzoate + S-adenosyl-L-methionine + H2O = 6-amino-6-deoxyfutalosine + hydrogencarbonate + L-methionine + H(+) [RHEA:33075]
Member: cyclic dehypoxanthinyl futalosine synthase (EC 1.21.98.1). Genes: mqnC (RSDT_0539, A0A1J1E2F9)
  dehypoxanthine futalosine + S-adenosyl-L-methionine = cyclic dehypoxanthinylfutalosinate + 5'-deoxyadenosine + L-methionine + H(+) [RHEA:33083]
Member: 5,8-dihydroxy-2-naphthoate synthase (EC 4.1.99.29). Genes: mqnD (RSDT_0541, A0A1J1DTQ8)
  cyclic dehypoxanthinylfutalosinate = 1,4-dihydroxy-6-naphthoate + dihydroxyacetone [RHEA:33087]
Member: chorismate dehydratase (EC 4.2.1.151). Genes: mqnA (RSDT_0933, A0A1J1DUP6)
  chorismate = 3-[(1-carboxyvinyl)-oxy]benzoate + H2O [RHEA:40051]

Pathway: menaquinone biosynthesis (quinol/quinone metabolism) in Candidatus Desulfovibrio trichonymphae.
